Myo-inositol degradation into D-glucuronate in Myripristis murdjan

Class: Polyol metabolism. Proteins placed by automatic annotation (unreviewed entries).

Sub-pathway: D-glucuronate from myo-inositol
Step 1 of 1: inositol oxygenase (EC 1.13.99.1). Genes: miox (A0A667YYR5)
  myo-inositol + O2 = D-glucuronate + H2O + H(+) [RHEA:23696]
